Organism: Dictyoglomus turgidum DSM 6724. Proteins placed by automatic annotation (unreviewed entries).

Other members. Genes: Dtur_0551 (B8DZA8)

Pathway: sucrose metabolism (glycan biosynthesis) in Dictyoglomus turgidum DSM 6724.
